Lysine degradation - Lelliottia jeotgali
KEGG pathway lef00310
Organism: Lelliottia jeotgali (Prokaryotes > Bacteria > Enterobacteria > Lelliottia)
The steps and any description are KEGG's general ones. This genome's genes are matched to them by orthology.
Class: Metabolism > Amino acid metabolism

## Lysine degradation, bacteria, L-lysine => succinate (module M00956, partly present)
1. L-Lysine => Cadaverine. L-Lysine <=> Cadaverine + CO2 (R00462, EC 4.1.1.18). Catalysed by lysine decarboxylase: LJPFL01_0813.
2. Cadaverine => 5-Aminopentanal. Cadaverine + 2-Oxoglutarate <=> 5-Aminopentanal + L-Glutamate (R12214, EC 2.6.1.82). Catalysed by putrescine aminotransferase: LJPFL01_3625.
3. 5-Aminopentanal => 5-Aminopentanoate. 5-Aminopentanal + NAD+ + H2O <=> 5-Aminopentanoate + NADH + H+ (R12215, EC 1.2.1.19). Catalysed by aminobutyraldehyde dehydrogenase: LJPFL01_2249.
4. 5-Aminopentanoate <=> 5-Oxopentanoate. Reaction R02274. No gene is listed for this step.
5. 5-Oxopentanoate <=> Glutarate. 5-Oxopentanoate + NAD+ + H2O <=> Glutarate + NADH + H+ (R02401, EC 1.2.1.20). Catalysed by succinate-semialdehyde dehydrogenase / glutarate-semialdehyde dehydrogenase: LJPFL01_0584, LJPFL01_3780.
6. Glutarate + 2-Oxoglutarate => (S)-2-Hydroxyglutarate + Succinate. Reaction R12216. No gene is listed for this step.
7. (S)-2-Hydroxyglutarate => 2-Oxoglutarate. Reaction R12217. No gene is listed for this step.

## Further reactions
* Crotonoyl-CoA => (S)-3-Hydroxybutanoyl-CoA. (S)-3-Hydroxybutanoyl-CoA <=> Crotonoyl-CoA + H2O (R03026, EC 4.2.1.17). Catalysed by enoyl-CoA hydratase: LJPFL01_2005; 3-hydroxyacyl-CoA dehydrogenase / enoyl-CoA hydratase / 3-hydroxybutyryl-CoA epimerase: LJPFL01_2956; 3-hydroxyacyl-CoA dehydrogenase / enoyl-CoA hydratase / 3-hydroxybutyryl-CoA epimerase / enoyl-CoA isomerase: LJPFL01_4065.
* (S)-3-Hydroxybutanoyl-CoA <=> Acetoacetyl-CoA. (S)-3-Hydroxybutanoyl-CoA + NAD+ <=> Acetoacetyl-CoA + NADH + H+ (R01975, EC 1.1.1.35). Catalysed by 3-hydroxyacyl-CoA dehydrogenase / enoyl-CoA hydratase / 3-hydroxybutyryl-CoA epimerase: LJPFL01_2956; 3-hydroxyacyl-CoA dehydrogenase / enoyl-CoA hydratase / 3-hydroxybutyryl-CoA epimerase / enoyl-CoA isomerase: LJPFL01_4065.
* Acetoacetyl-CoA => Acetyl-CoA. 2 Acetyl-CoA <=> CoA + Acetoacetyl-CoA (R00238, EC 2.3.1.9). Catalysed by acetyl-CoA C-acetyltransferase: LJPFL01_3366.
* L-Lysine <=> D-Lysine (R00460, EC 5.1.1.10). Catalysed by amino-acid racemase: LJPFL01_3351.
* 2-Oxoadipate => (R)-2-Hydroxyglutarate. 2-Oxoadipate + Oxygen <=> (R)-2-Hydroxyglutarate + CO2 (R13011, EC 1.13.11.93). Catalysed by 2-oxoadipate dioxygenase/decarboxylase: LJPFL01_2033.
* (R)-2-Hydroxyglutarate <=> 2-Oxoglutarate (R13036, EC 1.1.-.-). Catalysed by (R)-2-hydroxyglutarate dehydrogenase: LJPFL01_1783.
* [Dihydrolipoyllysine-residue succinyltransferase] S-glutaryldihydrolipoyllysine => Glutaryl-CoA. Glutaryl-CoA + Enzyme N6-(dihydrolipoyl)lysine <=> CoA + [Dihydrolipoyllysine-residue succinyltransferase] S-glutaryldihydrolipoyllysine (R02571, EC 2.3.1.61). Catalysed by 2-oxoglutarate dehydrogenase E2 component (dihydrolipoamide succinyltransferase): LJPFL01_1283.
* Enzyme N6-(dihydrolipoyl)lysine => Enzyme N6-(lipoyl)lysine. Enzyme N6-(dihydrolipoyl)lysine + NAD+ <=> Enzyme N6-(lipoyl)lysine + NADH + H+ (R07618, EC 1.8.1.4). Catalysed by dihydrolipoyl dehydrogenase: LJPFL01_0752.
* 4-Trimethylammoniobutanal => 4-Trimethylammoniobutanoate. 4-Trimethylammoniobutanal + NAD+ + H2O <=> 4-Trimethylammoniobutanoate + NADH + H+ (R03283, EC 1.2.1.3). Catalysed by aldehyde dehydrogenase (NAD+): LJPFL01_0571.

## Compounds on the reference map, across all species
Acetyl-CoA; 2-Oxoglutarate; Glycine; Succinate; L-Lysine; Thiamin diphosphate; Butanoyl-CoA; Acetoacetate; 2-Oxoadipate; Acetoacetyl-CoA; L-Pipecolate; 5-Aminopentanoate; N6-(L-1,3-Dicarboxypropyl)-L-lysine; (S)-2,3,4,5-Tetrahydropyridine-2-carboxylate; Carnitine; Glutarate; Glutaryl-CoA; D-Lysine; Crotonoyl-CoA; L-2-Aminoadipate; 5-Aminopentanamide; (R)-2-Hydroxyglutarate; (3S)-3,6-Diaminohexanoate; (S)-3-Hydroxybutanoyl-CoA; 4-Trimethylammoniobutanal; 4-Trimethylammoniobutanoate; (3S,5S)-3,5-Diaminohexanoate; Procollagen 5-hydroxy-L-lysine; (3S)-3-Hydroxy-N6,N6,N6-trimethyl-L-lysine; Cadaverine; Protein lysine; N6-Acetyl-L-lysine; 5-Acetamidopentanoate; (S)-2-Hydroxyglutarate; 6-Amino-2-oxohexanoate; 5-Oxopentanoate; 5-Phosphooxy-L-lysine; (S)-5-Amino-3-oxohexanoic acid; N6,N6,N6-Trimethyl-L-lysine; D-Lysopine; L-2-Aminoadipate 6-semialdehyde; Delta1-Piperideine-2-carboxylate; 5-(D-Galactosyloxy)-L-lysine-procollagen; (2R,5S)-2,5-Diaminohexanoate; L-3-Aminobutyryl-CoA; Protein N6-methyl-L-lysine; Protein N6,N6-dimethyl-L-lysine; Protein N6,N6,N6-trimethyl-L-lysine; 6-Acetamido-2-oxohexanoate; 2-Amino-5-oxohexanoate; [Dihydrolipoyllysine-residue succinyltransferase] S-glutaryldihydrolipoyllysine; 5-Aminopentanal; Enzyme N6-(lipoyl)lysine; Enzyme N6-(dihydrolipoyl)lysine; L-Hydroxylysine; 4-Carboxy-1-hydroxybutyryl-ThPP

## Related pathways
* Citrate cycle (TCA cycle); Lysine biosynthesis; Biotin metabolism
